EMBL GEMs Bacillus dielmoensis: Transport, Inner Membrane
Organism: Bacillus dielmoensis
92 reactions and 61 genes.
The model file names no subsystems; reactions are grouped by the subsystem or pathway that their identifiers have in BiGG, VMH, KEGG or MetaCyc, so a group may be only a fragment of its pathway.

reaction | equation | compartment | EC | gene rule | PMID
1,2 diacylglycerol transport via flipping (periplasm to cytoplasm, n-C18:0) | 1,2-Diacyl-sn-glycerol (dioctadecanoyl, n-C18:0) [periplasm] => 1,2-Diacyl-sn-glycerol (dioctadecanoyl, n-C18:0) [cytosol] | several | - | - | -
1,2 diacylglycerol transport via flipping (periplasm to cytoplasm, n-C18:1) | 1,2-Diacyl-sn-glycerol (dioctadec-11-enoyl, n-C18:1) [periplasm] => 1,2-Diacyl-sn-glycerol (dioctadec-11-enoyl, n-C18:1) [cytosol] | several | - | - | -
2-Acyl-sn-glycero-3-phosphoethanolamine (n-C12:0) transporter via facilitated diffusion (periplasm) | 2-Acyl-sn-glycero-3-phosphoethanolamine (n-C12:0) [periplasm] => 2-Acyl-sn-glycero-3-phosphoethanolamine (n-C12:0) [cytosol] | several | - | - | -
2-Acyl-sn-glycero-3-phosphoethanolamine (n-C14:0) transporter via facilitated diffusion (periplasm) | 2-Acyl-sn-glycero-3-phosphoethanolamine (n-C14:0) [periplasm] => 2-Acyl-sn-glycero-3-phosphoethanolamine (n-C14:0) [cytosol] | several | - | - | -
2-Acyl-sn-glycero-3-phosphoethanolamine (n-C14:1) transporter via facilitated diffusion (periplasm) | 2-Acyl-sn-glycero-3-phosphoethanolamine (n-C14:1) [periplasm] => 2-Acyl-sn-glycero-3-phosphoethanolamine (n-C14:1) [cytosol] | several | - | - | -
2-Acyl-sn-glycero-3-phosphoethanolamine (n-C16:0) transporter via facilitated diffusion (periplasm) | 2-Acyl-sn-glycero-3-phosphoethanolamine (n-C16:0) [periplasm] => 2-Acyl-sn-glycero-3-phosphoethanolamine (n-C16:0) [cytosol] | several | - | - | -
2-Acyl-sn-glycero-3-phosphoethanolamine (n-C16:1) transporter via facilitated diffusion (periplasm) | 2-Acyl-sn-glycero-3-phosphoethanolamine (n-C16:1) [periplasm] => 2-Acyl-sn-glycero-3-phosphoethanolamine (n-C16:1) [cytosol] | several | - | - | -
2-Acyl-sn-glycero-3-phosphoethanolamine (n-C18:0) transporter via facilitated diffusion (periplasm) | 2-Acyl-sn-glycero-3-phosphoethanolamine (n-C18:0) [periplasm] => 2-Acyl-sn-glycero-3-phosphoethanolamine (n-C18:0) [cytosol] | several | - | - | -
2DHGLCNkt tpp | H+ [periplasm] + 2-Dehydro-D-gluconate [periplasm] => H+ [cytosol] + 2-Dehydro-D-gluconate [cytosol] | several | - | - | -
4 hydroxyphenylacetate transport in via proton symport periplasm | H+ [periplasm] + 4-Hydroxyphenylacetate [periplasm] => H+ [cytosol] + 4-Hydroxyphenylacetate [cytosol] | several | - | WP_042464159.1 | -
Adenosine transport in via proton symport (periplasm) | Adenosine [periplasm] + H+ [periplasm] <=> Adenosine [cytosol] + H+ [cytosol] | several | - | - | -
D-alanyl-D-alanine (DalaDala) transport via ABC system (periplasm) | ATP [cytosol] + H2O [cytosol] + D-Alanyl-D-alanine [periplasm] => ADP [cytosol] + D-Alanyl-D-alanine [cytosol] + H+ [cytosol] + Phosphate [cytosol] | several | - | WP_042454699.1 and WP_042454932.1 and WP_042454935.1 and WP_042454937.1 and WP_042454939.1 | -
L-alanine transport in via proton symport (periplasm) | L-Alanine [periplasm] + H+ [periplasm] => L-Alanine [cytosol] + H+ [cytosol] | several | - | WP_042459811.1 or WP_042461904.1 | -
L-arginine transport via ABC system (periplasm) | ATP [cytosol] + H2O [cytosol] + L-Arginine [periplasm] => ADP [cytosol] + L-Arginine [cytosol] + H+ [cytosol] + Phosphate [cytosol] | several | 3.6.3.21 | WP_042454486.1 and WP_042460409.1 | -
L-asparagine reversible transport via proton symport (periplasm) | L-Asparagine [periplasm] + H+ [periplasm] <=> L-Asparagine [cytosol] + H+ [cytosol] | several | - | WP_042461112.1 | -
L-aspartate transport in via proton symport (periplasm) | L-Aspartate [periplasm] + H+ [periplasm] => L-Aspartate [cytosol] + H+ [cytosol] | several | - | WP_042460254.1 | -
Beta-alanine transport in via proton symport (periplasm) | Beta-Alanine [periplasm] + H+ [periplasm] => Beta-Alanine [cytosol] + H+ [cytosol] | several | - | WP_042459811.1 or WP_042461904.1 | -
Catechol transport via diffusion   periplasm | Catechol [periplasm] <=> Catechol [cytosol] | several | - | - | -
Cellobiose transport via PEPPyr PTS | Phosphoenolpyruvate [cytosol] + Cellobiose [extracellular space] => Pyruvate [cytosol] + 6pgg c [cytosol] | several | - | (WP_042455949.1 and WP_042455952.1 and WP_042456973.1) or (WP_042455949.1 and WP_042455952.1 and WP_042456970.1 and WP_042456973.1 and WP_042457168.1) or (WP_042455949.1 and WP_042455952.1 and WP_042463458.1 and WP_042463460.1 and WP_042463462.1) | -
L-Cysteinylglycine (Cys-Gly) transport via ABC system (periplasm) | ATP [cytosol] + H2O [cytosol] + Cys-Gly [periplasm] => ADP [cytosol] + Cys-Gly [cytosol] + H+ [cytosol] + Phosphate [cytosol] | several | - | WP_042454699.1 and WP_042454932.1 and WP_042454935.1 and WP_042454937.1 and WP_042454939.1 | -
CO2 transporter via diffusion (periplasm) | CO2 [periplasm] <=> CO2 [cytosol] | several | - | none (spontaneous) | -
L-carnitine outward transport (H+ antiport) | L-Carnitine [periplasm] + H+ [periplasm] <=> L-Carnitine [cytosol] + H+ [cytosol] | several | - | - | -
D-alanine transport in via proton symport (periplasm) | D-Alanine [periplasm] + H+ [periplasm] => D-Alanine [cytosol] + H+ [cytosol] | several | - | WP_042459811.1 or WP_042461904.1 | -
D-arabinose transport via proton antiport (periplasm) | H+ [periplasm] + D Arabinose [cytosol] => H+ [cytosol] + D Arabinose [periplasm] | several | - | WP_042459878.1 or WP_042459976.1 | -
D-lactate transport via proton symport (periplasm) | H+ [periplasm] + D-Lactate [periplasm] <=> H+ [cytosol] + D-Lactate [cytosol] | several | - | WP_074433103.1 | -
D-serine transport in via proton symport (periplasm) | H+ [periplasm] + D-Serine [periplasm] => H+ [cytosol] + D-Serine [cytosol] | several | - | WP_042459811.1 or WP_042461904.1 | -
Enterochelin transport (secretion) | Enterochelin [cytosol] + H+ [periplasm] => H+ [cytosol] + Enterochelin [periplasm] | several | - | WP_081798076.1 | -
Formate transport via diffusion (cytoplasm to periplasm) | Formate [cytosol] => Formate [periplasm] | several | - | - | -
Oxalate:Formate antiporter (periplasm) | Formate [cytosol] + Oxalate [periplasm] <=> Oxalate [cytosol] + Formate [periplasm] | several | - | WP_042455373.1 | -
Sn-glycerol-3-phosphoglycerol transport via ABC system (periplasm) | ATP [cytosol] + H2O [cytosol] + Glycerophosphoglycerol [periplasm] => ADP [cytosol] + Glycerophosphoglycerol [cytosol] + H+ [cytosol] + Phosphate [cytosol] | several | - | - | -
D-galactonate transport via proton symport (periplasm) | D-Galactonate [periplasm] + H+ [periplasm] => D-Galactonate [cytosol] + H+ [cytosol] | several | - | WP_042462153.1 | -
D-gluconate transport via proton symport, reversible (periplasm) | D-Gluconate [periplasm] + H+ [periplasm] <=> D-Gluconate [cytosol] + H+ [cytosol] | several | - | WP_042464123.1 | -
L-glutamate transport via proton symport, reversible (periplasm) | L-Glutamate [periplasm] + H+ [periplasm] <=> L-Glutamate [cytosol] + H+ [cytosol] | several | - | WP_042460254.1 | -
Glycerol-3-phosphate : phosphate antiporter (periplasm) | Phosphate [cytosol] + Glycerol 3-phosphate [periplasm] => Glycerol 3-phosphate [cytosol] + Phosphate [periplasm] | several | - | - | -
Glycolate transport via proton symport, reversible (periplasm) | Glycolate [periplasm] + H+ [periplasm] <=> Glycolate [cytosol] + H+ [cytosol] | several | - | WP_074433103.1 | -
Glycerol transport via channel (periplasm) | Glycerol [cytosol] <=> Glycerol [periplasm] | several | - | none (spontaneous) | -
Glycine transport in via proton symport (periplasm) | Glycine [periplasm] + H+ [periplasm] => Glycine [cytosol] + H+ [cytosol] | several | - | WP_042459811.1 or WP_042461904.1 | -
Guanosine transport in via proton symport (periplasm) | Guanosine [periplasm] + H+ [periplasm] => Guanosine [cytosol] + H+ [cytosol] | several | - | - | -
H2O transport via diffusion (periplasm) | H2O [periplasm] <=> H2O [cytosol] | several | - | none (spontaneous) | -
L-histidine transport via ABC system (periplasm) | ATP [cytosol] + H2O [cytosol] + L-Histidine [periplasm] => ADP [cytosol] + H+ [cytosol] + L-Histidine [cytosol] + Phosphate [cytosol] | several | 3.6.3.21 | WP_042454486.1 and WP_042460409.1 | -
L-histidine reversible transport via proton symport (periplasm) | H+ [periplasm] + L-Histidine [periplasm] <=> H+ [cytosol] + L-Histidine [cytosol] | several | - | WP_042459811.1 | -
Lactose transport via proton aniport (periplasm) | Lactose [cytosol] + H+ [periplasm] => H+ [cytosol] + Lactose [periplasm] | several | - | WP_042459976.1 | -
L-lactate reversible transport via proton symport (periplasm) | H+ [periplasm] + L-Lactate [periplasm] <=> H+ [cytosol] + L-Lactate [cytosol] | several | - | WP_074433103.1 | -
Phosphatidate transport via ABC system (n-C12:0, periplasm) | ATP [cytosol] + H2O [cytosol] + 1,2-didodecanoyl-sn-glycerol 3-phosphate [cytosol] => ADP [cytosol] + H+ [cytosol] + Phosphate [cytosol] + 1,2-didodecanoyl-sn-glycerol 3-phosphate [periplasm] | several | - | WP_042454992.1 or WP_042464069.1 | -
Phosphatidate transport via ABC system (n-C14:0, periplasm) | ATP [cytosol] + H2O [cytosol] + 1,2-ditetradecanoyl-sn-glycerol 3-phosphate [cytosol] => ADP [cytosol] + H+ [cytosol] + Phosphate [cytosol] + 1,2-ditetradecanoyl-sn-glycerol 3-phosphate [periplasm] | several | - | WP_042454992.1 or WP_042464069.1 | -
Phosphatidate transport via ABC system (n-C16:0, periplasm) | ATP [cytosol] + H2O [cytosol] + 1,2-dihexadecanoyl-sn-glycerol 3-phosphate [cytosol] => ADP [cytosol] + H+ [cytosol] + Phosphate [cytosol] + 1,2-dihexadecanoyl-sn-glycerol 3-phosphate [periplasm] | several | - | WP_042454992.1 or WP_042464069.1 | -
Phosphatidate transport via ABC system (n-C16:1, periplasm) | ATP [cytosol] + H2O [cytosol] + 1,2-dihexadec-9-enoyl-sn-glycerol 3-phosphate [cytosol] => ADP [cytosol] + H+ [cytosol] + Phosphate [cytosol] + 1,2-dihexadec-9-enoyl-sn-glycerol 3-phosphate [periplasm] | several | - | WP_042454992.1 or WP_042464069.1 | -
Phosphatidate transport via ABC system (n-C18:0, periplasm) | ATP [cytosol] + H2O [cytosol] + 1,2-dioctadecanoyl-sn-glycerol 3-phosphate [cytosol] => ADP [cytosol] + H+ [cytosol] + Phosphate [cytosol] + 1,2-dioctadecanoyl-sn-glycerol 3-phosphate [periplasm] | several | - | WP_042454992.1 or WP_042464069.1 | -
Phosphatidate transport via ABC system (n-C18:1, periplasm) | ATP [cytosol] + H2O [cytosol] + 1,2-dioctadec-11-enoyl-sn-glycerol 3-phosphate [cytosol] => ADP [cytosol] + H+ [cytosol] + Phosphate [cytosol] + 1,2-dioctadec-11-enoyl-sn-glycerol 3-phosphate [periplasm] | several | - | WP_042454992.1 or WP_042464069.1 | -
Phosphatidylethanolamine transport via ABC system (n-C12:0, periplasm) | ATP [cytosol] + H2O [cytosol] + Phosphatidylethanolamine (didodecanoyl, n-C12:0) [cytosol] => ADP [cytosol] + H+ [cytosol] + Phosphate [cytosol] + Phosphatidylethanolamine (didodecanoyl, n-C12:0) [periplasm] | several | - | WP_042454992.1 or WP_042456040.1 or WP_042464069.1 | -
Phosphatidylethanolamine transport via ABC system (n-C14:0, periplasm) | ATP [cytosol] + H2O [cytosol] + Phosphatidylethanolamine (ditetradecanoyl, n-C14:0) [cytosol] => ADP [cytosol] + H+ [cytosol] + Phosphate [cytosol] + Phosphatidylethanolamine (ditetradecanoyl, n-C14:0) [periplasm] | several | - | WP_042454992.1 or WP_042464069.1 | -
Phosphatidylethanolamine transport via ABC system (n-C14:1, periplasm) | ATP [cytosol] + H2O [cytosol] + Phosphatidylethanolamine (ditetradec-7-enoyl, n-C14:1) [cytosol] => ADP [cytosol] + H+ [cytosol] + Phosphate [cytosol] + Phosphatidylethanolamine (ditetradec-7-enoyl, n-C14:1) [periplasm] | several | - | WP_042454992.1 or WP_042464069.1 | -
Phosphatidylethanolamine transport via ABC system (n-C16:0, periplasm) | ATP [cytosol] + H2O [cytosol] + Phosphatidylethanolamine (dihexadecanoyl, n-C16:0) [cytosol] => ADP [cytosol] + H+ [cytosol] + Phosphate [cytosol] + Phosphatidylethanolamine (dihexadecanoyl, n-C16:0) [periplasm] | several | - | WP_042454992.1 or WP_042456040.1 or WP_042464069.1 | -
Phosphatidylethanolamine transport via ABC system (n-C16:1, periplasm) | ATP [cytosol] + H2O [cytosol] + Phosphatidylethanolamine (dihexadec-9enoyl, n-C16:1) [cytosol] => ADP [cytosol] + H+ [cytosol] + Phosphate [cytosol] + Phosphatidylethanolamine (dihexadec-9enoyl, n-C16:1) [periplasm] | several | - | WP_042454992.1 or WP_042456040.1 or WP_042464069.1 | -
Phosphatidylethanolamine transport via ABC system (n-C18:0, periplasm) | ATP [cytosol] + H2O [cytosol] + Phosphatidylethanolamine (dioctadecanoyl, n-C18:0) [cytosol] => ADP [cytosol] + H+ [cytosol] + Phosphate [cytosol] + Phosphatidylethanolamine (dioctadecanoyl, n-C18:0) [periplasm] | several | - | WP_042454992.1 or WP_042456040.1 or WP_042464069.1 | -
Phosphatidylglycerol transport via ABC system (n-C12:0, periplasm) | ATP [cytosol] + H2O [cytosol] + Phosphatidylglycerol (didodecanoyl, n-C12:0) [cytosol] => ADP [cytosol] + H+ [cytosol] + Phosphate [cytosol] + Phosphatidylglycerol (didodecanoyl, n-C12:0) [periplasm] | several | - | WP_042454992.1 or WP_042464069.1 | -
Phosphatidylglycerol transport via ABC system (n-C14:0, periplasm) | ATP [cytosol] + H2O [cytosol] + Phosphatidylglycerol (ditetradecanoyl, n-C14:0) [cytosol] => ADP [cytosol] + H+ [cytosol] + Phosphate [cytosol] + Phosphatidylglycerol (ditetradecanoyl, n-C14:0) [periplasm] | several | - | WP_042454992.1 or WP_042464069.1 | -
Phosphatidylglycerol transport via ABC system (n-C16:0, periplasm) | ATP [cytosol] + H2O [cytosol] + Phosphatidylglycerol (dihexadecanoyl, n-C16:0) [cytosol] => ADP [cytosol] + H+ [cytosol] + Phosphate [cytosol] + Phosphatidylglycerol (dihexadecanoyl, n-C16:0) [periplasm] | several | - | WP_042454992.1 or WP_042464069.1 | -
Phosphatidylglycerol transport via ABC system (n-C16:1, periplasm) | ATP [cytosol] + H2O [cytosol] + Phosphatidylglycerol (dihexadec-9-enoyl, n-C16:1) [cytosol] => ADP [cytosol] + H+ [cytosol] + Phosphate [cytosol] + Phosphatidylglycerol (dihexadec-9-enoyl, n-C16:1) [periplasm] | several | - | WP_042454992.1 or WP_042464069.1 | -
Phosphatidylglycerol transport via ABC system (n-C18:0, periplasm) | ATP [cytosol] + H2O [cytosol] + Phosphatidylglycerol (dioctadecanoyl, n-C18:0) [cytosol] => ADP [cytosol] + H+ [cytosol] + Phosphate [cytosol] + Phosphatidylglycerol (dioctadecanoyl, n-C18:0) [periplasm] | several | - | WP_042454992.1 or WP_042464069.1 | -
Phosphatidylglycerol transport via ABC system (n-C18:1, periplasm) | ATP [cytosol] + H2O [cytosol] + Phosphatidylglycerol (dioctadec-11-enoyl, n-C18:1) [cytosol] => ADP [cytosol] + H+ [cytosol] + Phosphate [cytosol] + Phosphatidylglycerol (dioctadec-11-enoyl, n-C18:1) [periplasm] | several | - | WP_042454992.1 or WP_042464069.1 | -
Phosphatidylglycerophosphate transport via ABC system (n-C14:0, periplasm) | ATP [cytosol] + H2O [cytosol] + Phosphatidylglycerophosphate (ditetradecanoyl, n-C14:0) [cytosol] => ADP [cytosol] + H+ [cytosol] + Phosphate [cytosol] + Phosphatidylglycerophosphate (ditetradecanoyl, n-C14:0) [periplasm] | several | - | WP_042454992.1 or WP_042464069.1 | -
Phosphatidylglycerophosphate transport via ABC system (n-C16:0, periplasm) | ATP [cytosol] + H2O [cytosol] + Phosphatidylglycerophosphate (dihexadecanoyl, n-C16:0) [cytosol] => ADP [cytosol] + H+ [cytosol] + Phosphate [cytosol] + Phosphatidylglycerophosphate (dihexadecanoyl, n-C16:0) [periplasm] | several | - | WP_042454992.1 or WP_042456040.1 or WP_042464069.1 | -
Protoheme transport via ABC system (periplasm) | ATP [cytosol] + H2O [cytosol] + Protoheme [cytosol] => ADP [cytosol] + H+ [cytosol] + Phosphate [cytosol] + Protoheme [periplasm] | several | 3.6.3.41 | WP_042459094.1 and WP_042459109.1 and WP_042459112.1 | -
Pantothenate sodium symporter (periplasm) | Sodium [periplasm] + (R)-Pantothenate [periplasm] => Sodium [cytosol] + (R)-Pantothenate [cytosol] | several | - | WP_042459924.1 | -
Na+/Propionate symporter (periplasm) | Sodium [periplasm] + Propionate (n-C3:0) [periplasm] => Sodium [cytosol] + Propionate (n-C3:0) [cytosol] | several | - | WP_042460648.1 | -
L-Prolinylglycine (Pro-Gly) transport via ABC system (periplasm) | ATP [cytosol] + H2O [cytosol] + L-Prolinylglycine [periplasm] => ADP [cytosol] + H+ [cytosol] + Phosphate [cytosol] + L-Prolinylglycine [cytosol] | several | - | WP_042454699.1 and WP_042454932.1 and WP_042454935.1 and WP_042454937.1 and WP_042454939.1 | -
L-proline reversible transport via proton symport (periplasm) | H+ [periplasm] + L-Proline [periplasm] <=> H+ [cytosol] + L-Proline [cytosol] | several | - | WP_042459811.1 | -
Na+/Proline-L symporter (periplasm) | Sodium [periplasm] + L-Proline [periplasm] => Sodium [cytosol] + L-Proline [cytosol] | several | - | WP_042460648.1 | -
Putrescine transport in via proton symport | H+ [periplasm] + Putrescine [periplasm] => H+ [cytosol] + Putrescine [cytosol] | several | - | WP_081798078.1 | -
Salicin transport via PEPPyr  periplasm | Phosphoenolpyruvate [cytosol] + Salicin [periplasm] => Pyruvate [cytosol] + Salicin 6-phosphate [cytosol] | several | - | - | -
L-serine reversible transport via proton symport (periplasm) | H+ [periplasm] + L-Serine [periplasm] <=> H+ [cytosol] + L-Serine [cytosol] | several | - | - | -
L-serine via sodium symport (periplasm) | Sodium [periplasm] + L-Serine [periplasm] => Sodium [cytosol] + L-Serine [cytosol] | several | - | WP_042454325.1 | -
Sulfite transport via ABC system (periplasm) | ATP [cytosol] + H2O [cytosol] + Sulfite [periplasm] => ADP [cytosol] + H+ [cytosol] + Phosphate [cytosol] + Sulfite [cytosol] | several | - | WP_042462993.1 and WP_042462995.1 and WP_042463090.1 and WP_081798143.1 | -
Sucrose transport via PEP:Pyr  (periplasm) | Phosphoenolpyruvate [cytosol] + Sucrose [periplasm] => Pyruvate [cytosol] + Sucrose 6-phosphate [cytosol] | several | - | WP_042464164.1 | -
L-threonine  via sodium symport (periplasm) | Sodium [periplasm] + L-Threonine [periplasm] => Sodium [cytosol] + L-Threonine [cytosol] | several | - | WP_042454325.1 | -
L-tyrosine reversible transport via proton symport (periplasm) | H+ [periplasm] + L-Tyrosine [periplasm] <=> H+ [cytosol] + L-Tyrosine [cytosol] | several | - | WP_042459811.1 or WP_042461069.1 or WP_042461112.1 | -
L-xylulose transport in via proton symport (periplasm) | H+ [periplasm] + L-Xylulose [periplasm] => H+ [cytosol] + L-Xylulose [cytosol] | several | - | - | -
L-arabinose transport via proton symport (periplasm) | L-Arabinose [periplasm] + H+ [periplasm] <=> L-Arabinose [cytosol] + H+ [cytosol] | several | - | - | -
L-arabinose transport via proton antiport (periplasm) | L-Arabinose [cytosol] + H+ [periplasm] => H+ [cytosol] + L-Arabinose [periplasm] | several | - | WP_042459976.1 | -
Chromate transport via ABC system (periplasm) | ATP [cytosol] + H2O [cytosol] + Chromate [periplasm] => ADP [cytosol] + H+ [cytosol] + Phosphate [cytosol] + Chromate [cytosol] | several | - | WP_042462993.1 and WP_042462995.1 and WP_042463090.1 and WP_081798143.1 | -
Chromate transport out via proton antiport (cytoplasm to periplasm) | H+ [periplasm] + Chromate [cytosol] => H+ [cytosol] + Chromate [periplasm] | several | - | WP_042462728.1 | -
L-cysteine export via ABC system (cytoplasm to periplasm) | ATP [cytosol] + L-Cysteine [cytosol] + H2O [cytosol] => ADP [cytosol] + H+ [cytosol] + Phosphate [cytosol] + L-Cysteine [periplasm] | several | 3.6.3.21 | WP_042457659.1 and WP_042457661.1 | -
L-cysteine uptake via ABC system (periplasm) | ATP [cytosol] + H2O [cytosol] + L-Cysteine [periplasm] => ADP [cytosol] + L-Cysteine [cytosol] + H+ [cytosol] + Phosphate [cytosol] | several | 3.6.3.21 | WP_042454482.1 and WP_042454484.1 and WP_042454504.1 | -
L-cysteine export via facilitated transport | L-Cysteine [cytosol] => L-Cysteine [periplasm] | several | - | WP_042456992.1 or WP_042460145.1 or WP_042461984.1 | -
Glutathione export via ABC system (cytoplasm to periplasm) | ATP [cytosol] + Reduced glutathione [cytosol] + H2O [cytosol] => ADP [cytosol] + H+ [cytosol] + Phosphate [cytosol] + Reduced glutathione [periplasm] | several | - | WP_042456634.1 or (WP_042457659.1 and WP_042457661.1) | -
Reduced glutathione via ABC system (periplasm) | ATP [cytosol] + H2O [cytosol] + Reduced glutathione [periplasm] => ADP [cytosol] + Reduced glutathione [cytosol] + H+ [cytosol] + Phosphate [cytosol] | several | - | (WP_042454693.1 and WP_042454939.1 and WP_042455295.1 and WP_042457114.1) or (WP_042454693.1 and WP_042454939.1 and WP_042457114.1 and WP_042459479.1) | -
L-lysine transport via ABC system (periplasm) | ATP [cytosol] + H2O [cytosol] + L-Lysine [periplasm] => ADP [cytosol] + H+ [cytosol] + L-Lysine [cytosol] + Phosphate [cytosol] | several | 3.6.3.21 | WP_042454486.1 and WP_042460409.1 | -
L-lysine transport out via proton antiport (cytoplasm to periplasm) | L-Lysine [cytosol] + H+ [periplasm] => H+ [cytosol] + L-Lysine [periplasm] | several | - | WP_042462582.1 | -
L-lysine transport in via proton symport (periplasm) | H+ [periplasm] + L-Lysine [periplasm] => H+ [cytosol] + L-Lysine [cytosol] | several | - | WP_042455674.1 | -
Melibiose transport in via symport (periplasm) | H+ [periplasm] + Melibiose [periplasm] => H+ [cytosol] + Melibiose [cytosol] | several | - | WP_042460858.1 or WP_042461873.1 | -
Melibiose transport in via antiport (periplasm) | Melibiose [cytosol] + H+ [periplasm] => H+ [cytosol] + Melibiose [periplasm] | several | - | WP_042459976.1 | -

Genes: WP_042464159.1, WP_042454699.1, WP_042454932.1, WP_042454935.1, WP_042454937.1, WP_042454939.1, WP_042459811.1, WP_042461904.1, WP_042459976.1, WP_042454486.1, WP_042460409.1, WP_042461112.1, WP_042460254.1, WP_042455949.1, WP_042455952.1, WP_042456973.1, WP_042456970.1, WP_042457168.1, WP_042463458.1, WP_042463460.1, WP_042463462.1, WP_042462993.1, WP_042462995.1, WP_042463090.1, WP_081798143.1, WP_042462728.1, WP_042457659.1, WP_042457661.1, WP_042454482.1, WP_042454484.1, WP_042454504.1, WP_042456992.1, WP_042460145.1, WP_042461984.1, WP_042459878.1, WP_074433103.1, WP_081798076.1, WP_042462153.1, WP_042464123.1, WP_042456634.1, WP_042454693.1, WP_042455295.1, WP_042457114.1, WP_042459479.1, WP_042455674.1, WP_042462582.1, WP_042460858.1, WP_042461873.1, WP_042455373.1, WP_042454992.1, WP_042464069.1, WP_042456040.1, WP_042459094.1, WP_042459109.1, WP_042459112.1, WP_042459924.1, WP_042460648.1, WP_081798078.1, WP_042454325.1, WP_042464164.1, WP_042461069.1